Protein translocation > mitochondrion > inner mitochondrion membrane TIM translocation system
Spirodela polyrhiza, MapMan bin assignment (MapMan store resource 545)

Identifier: 23.2.2
Parent bin: Protein translocation > mitochondrion
Child terms with annotated genes: Protein translocation > mitochondrion > inner mitochondrion membrane TIM translocation system > channel-forming component Tim23 (1); Protein translocation > mitochondrion > inner mitochondrion membrane TIM translocation system > channel-forming component Tim17 (2); Protein translocation > mitochondrion > inner mitochondrion membrane TIM translocation system > regulatory channel opening component Tim50 (1); Protein translocation > mitochondrion > inner mitochondrion membrane TIM translocation system > regulatory pre-protein sorting component Tim21 (1); Protein translocation > mitochondrion > inner mitochondrion membrane TIM translocation system > dual-localized regulatory component PRAT3/B14.7 (1); Protein translocation > mitochondrion > inner mitochondrion membrane TIM translocation system > accessory PAM module (7)

Protein translocation > mitochondrion > inner mitochondrion membrane TIM translocation system > channel-forming component Tim23 (1):
spipo17g0015500

Protein translocation > mitochondrion > inner mitochondrion membrane TIM translocation system > channel-forming component Tim17 (2):
spipo17g0020500, spipo16g0002200

Protein translocation > mitochondrion > inner mitochondrion membrane TIM translocation system > regulatory channel opening component Tim50 (1):
- spipo2g0079200

Protein translocation > mitochondrion > inner mitochondrion membrane TIM translocation system > regulatory pre-protein sorting component Tim21 (1):
spipo30g0008100

Protein translocation > mitochondrion > inner mitochondrion membrane TIM translocation system > dual-localized regulatory component PRAT3/B14.7 (1):
spipo28g0004900

Protein translocation > mitochondrion > inner mitochondrion membrane TIM translocation system > accessory PAM module (7):
spipo7g0069500 spipo5g0014500 spipo0g0096600 spipo1g0001700 spipo16g0055700 spipo8g0020800 spipo22g0032400
